Glycine biosynthesis in Nocardioides kongjuensis

Class: Amino-acid biosynthesis. Proteins placed by automatic annotation (unreviewed entries).

Sub-pathway: glycine from L-serine
Step 1 of 1: glycine hydroxymethyltransferase (EC 2.1.2.1). Genes: glyA (BJ958_000666, A0A852RJT6), glyA (BJ958_001026, A0A852RKT9)
  (6R)-5,10-methylene-5,6,7,8-tetrahydrofolate + glycine + H2O = (6S)-5,6,7,8-tetrahydrofolate + L-serine [RHEA:15481]
